Galactose metabolism in Helicobacter marmotae

Class: Carbohydrate metabolism. Proteins placed by automatic annotation (unreviewed entries).

Member: UDP-glucose 4-epimerase (EC 5.1.3.2). Genes: galE (CQA63_04240, A0A3D8I4Y1)
  UDP-alpha-D-glucose = UDP-alpha-D-galactose [RHEA:22168]
